Pathway: Pinene, camphor and geraniol degradation - Candidatus Parvibacillus calidus
KEGG pathway pcau00907
Organism: Candidatus Parvibacillus calidus (Prokaryotes > Bacteria > Bacteroidota > Parvibacillus)
Projected from a reference pathway through KEGG orthologs, so not all of it need apply to this organism.
Only part of this genome's gene assignments is listed here.
Class: Metabolism > Metabolism of terpenoids and polyketides

## Reactions
  7-Methyl-3-oxo-6-octenoyl-CoA => 5-Methylhex-4-enoyl-CoA. 7-Methyl-3-oxo-6-octenoyl-CoA + CoA <=> 5-Methylhex-4-enoyl-CoA + Acetyl-CoA (R08091, EC 2.3.1.16). Catalysed by acetyl-CoA acyltransferase: HWD63_10950.
  5-Methyl-3-oxo-4-hexenoyl-CoA => 3-Methylcrotonyl-CoA. 5-Methyl-3-oxo-4-hexenoyl-CoA + CoA <=> 3-Methylcrotonyl-CoA + Acetyl-CoA (R08095, EC 2.3.1.16). Catalysed by acetyl-CoA acyltransferase: HWD63_10950.
